L-homocysteine biosynthesis in Acromyrmex heyeri

Class: Amino-acid biosynthesis. Proteins placed by automatic annotation (unreviewed entries).

Sub-pathway: L-homocysteine from S-adenosyl-L-homocysteine
Step 1 of 1: adenosylhomocysteinase (EC 3.13.2.1). Genes: Ahcyb (G6Z77_0002125, A0A836FBC0), Ahcyl2 (G6Z77_0006970, A0A836JXA9)
  S-adenosyl-L-homocysteine + H2O = L-homocysteine + adenosine [RHEA:21708]
